Fatty acid metabolism in Leptomonas pyrrhocoris

Class: Lipid metabolism. Proteins placed by automatic annotation (unreviewed entries).

Other members. Genes: ABB37_06335 (A0A0N0DTY6)
